One subsystem of EMBL GEMs Azoarcus olearius DQS4, a genome-scale metabolic model of Azoarcus olearius DQS4: 3 reactions and 3 genes.
The model file names no subsystems; reactions are grouped by the subsystem or pathway that their identifiers have in BiGG, VMH, KEGG or MetaCyc, so a group may be only a fragment of its pathway.

1. Deoxycytidine kinase, EC 2.7.1.145, 2.7.1.213, 2.7.1.74
   ATP + Deoxycytidine -> ADP + DCMP + H+  (cytosol)

2. Deoxyinosine kinase
   ATP + Deoxyinosine -> ADP + DIMP  (cytosol)
   Genes: WP_011766868.1

3. Uricase, EC 1.7.3.3
   2 H2O + O2 + Urate -> Allantoin + CO2 + Hydrogen peroxide  (cytosol)
   Genes: WP_065339967.1 or WP_065339968.1

Subsystem: Nucleotides and nucleic acids